EMBL GEMs Bacillus beveridgei MLTeJB: Sulfur metabolism
Organism: Bacillus beveridgei MLTeJB
3 reactions and 1 gene.
The model file names no subsystems; reactions are grouped by the subsystem or pathway that their identifiers have in BiGG, VMH, KEGG or MetaCyc, so a group may be only a fragment of its pathway.

1. Metanesulfonate reductase  NADPH2, EC 1.8.2.2
   3 H2O + 3 NADP+ + Methanethiol <=> 4 H+ + Methanesulfonate + 3 NADPH  (cytosol)

2. Sulfite reductase (menaquinol) periplasmic
   3 Menaquinol 8 [cytosol] + 2 H+ [periplasm] + Sulfite [periplasm] => 3 Menaquinone 8 [cytosol] + 3 H2O [periplasm] + Hydrogen sulfide [periplasm]

3. Sulfite reductase (cytochrome) periplasmic
   8 H+ + Sulfite + 6 Periplasmic cytochromes c type - reduced => 3 H2O + Hydrogen sulfide + 6 Periplasmic cytochromes c type oxidized  (periplasm)
   Genes: WP_069364301.1